One subsystem of EMBL GEMs Jannaschia faecimaris DSM 100420, a genome-scale metabolic model of Jannaschia faecimaris DSM 100420: 20 reactions and 20 genes.
The model file names no subsystems; reactions are grouped by the subsystem or pathway that their identifiers have in BiGG, VMH, KEGG or MetaCyc, so a group may be only a fragment of its pathway.

- L-Aspartate + GTP + IMP -> N6-(1,2-Dicarboxyethyl)-AMP + GDP + 2 H+ + Phosphate in the cytosol. Adenylosuccinate synthase (EC 6.3.4.4), encoded by WP_092643723.1.
- N6-(1,2-Dicarboxyethyl)-AMP <-> AMP + Fumarate in the cytosol. Adenylsuccinate lyase (EC 4.3.2.2), encoded by WP_092645125.1.
- (S)-2-[5-Amino-1-(5-phospho-D-ribosyl)imidazole-4-carboxamido]succinate <-> 5-Amino-1-(5-Phospho-D-ribosyl)imidazole-4-carboxamide + Fumarate in the cytosol. Adenylosuccinate lyase (EC 4.3.2.2), encoded by WP_092645125.1.
- 10-Formyltetrahydrofolate + 5-Amino-1-(5-Phospho-D-ribosyl)imidazole-4-carboxamide <-> 5-Formamido-1-(5-phospho-D-ribosyl)imidazole-4-carboxamide + 5,6,7,8-Tetrahydrofolate in the cytosol. Phosphoribosylaminoimidazolecarboxamide formyltransferase (EC 2.1.2.3), encoded by WP_092643491.1.
- H2O + IMP <-> 5-Formamido-1-(5-phospho-D-ribosyl)imidazole-4-carboxamide in the cytosol. IMP cyclohydrolase (EC 3.5.4.10), encoded by WP_092643491.1.
- 10-Formyltetrahydrofolate + N1-(5-Phospho-D-ribosyl)glycinamide <-> N2-Formyl-N1-(5-phospho-D-ribosyl)glycinamide + H+ + 5,6,7,8-Tetrahydrofolate in the cytosol. Phosphoribosylglycinamide formyltransferase (EC 2.1.2.2), encoded by WP_092646651.1.
- ATP + N2-Formyl-N1-(5-phospho-D-ribosyl)glycinamide + L-Glutamine + H2O -> ADP + 2-(Formamido)-N1-(5-phospho-D-ribosyl)acetamidine + L-Glutamate + H+ + Phosphate in the cytosol. Phosphoribosylformylglycinamidine synthase (EC 6.3.5.3), encoded by WP_092645939.1 or WP_092645972.1.
- ATP + 2-(Formamido)-N1-(5-phospho-D-ribosyl)acetamidine -> ADP + 5-amino-1-(5-phospho-D-ribosyl)imidazole + 2 H+ + Phosphate in the cytosol. Phosphoribosylaminoimidazole synthase (EC 6.3.3.1), encoded by WP_092646649.1.
- L-Aspartate + Carbamoyl phosphate -> N-Carbamoyl-L-aspartate + H+ + Phosphate in the cytosol. Aspartate carbamoyltransferase (EC 2.1.3.2), encoded by WP_092645443.1.
- (S)-Dihydroorotate + H2O <-> N-Carbamoyl-L-aspartate + H+ in the cytosol. Dihydroorotase (EC 3.5.2.3), encoded by WP_092645448.1 or WP_092646203.1.
- ATP + L-Glutamine + H2O + UTP -> ADP + CTP + L-Glutamate + 2 H+ + Phosphate in the cytosol. CTP synthase (glutamine) (EC 6.3.4.2), encoded by WP_092643717.1.
- (S)-Dihydroorotate + Ubiquinone-8 -> Orotate + Ubiquinol-8 in the cytosol. Dihydoorotic acid dehydrogenase (quinone8), no gene assigned.
- Orotidine 5'-phosphate + Diphosphate <-> Orotate + 5-Phospho-alpha-D-ribose 1-diphosphate in the cytosol. Orotate phosphoribosyltransferase (EC 2.4.2.10), encoded by WP_092646201.1.
- L-Glutamine + H2O + 5-Phospho-alpha-D-ribose 1-diphosphate -> L-Glutamate + Diphosphate + 5-Phospho-beta-D-ribosylamine in the cytosol. Glutamine phosphoribosyldiphosphate amidotransferase (EC 2.4.2.14), encoded by WP_092646189.1.
- ATP + Glycine + 5-Phospho-beta-D-ribosylamine <-> ADP + N1-(5-Phospho-D-ribosyl)glycinamide + H+ + Phosphate in the cytosol. Phosphoribosylglycinamide synthase (EC 6.3.4.13), encoded by WP_092646649.1 or WP_092646731.1.
- H2O + IMP + Nicotinamide adenine dinucleotide -> H+ + Nicotinamide adenine dinucleotide - reduced + Xanthosine 5'-phosphate in the cytosol. IMP dehydrogenase (EC 1.1.1.205), encoded by WP_092644032.1 or WP_092646842.1.
- ATP + Ammonium + Xanthosine 5'-phosphate -> AMP + GMP + 2 H+ + Diphosphate in the cytosol. GMP synthase (EC 6.3.5.2), encoded by WP_092643683.1.
- ATP + L-Glutamine + H2O + Xanthosine 5'-phosphate -> AMP + L-Glutamate + GMP + 2 H+ + Diphosphate in the cytosol. GMP synthase (EC 6.3.5.2), encoded by WP_092643683.1 or WP_092644198.1.
- H+ + Orotidine 5'-phosphate -> CO2 + UMP in the cytosol. Orotidine-5'-phosphate decarboxylase (EC 4.1.1.23), encoded by WP_092644880.1.
- 5-amino-1-(5-phospho-D-ribosyl)imidazole-4-carboxylate + L-Aspartate + ATP -> (S)-2-[5-Amino-1-(5-phospho-D-ribosyl)imidazole-4-carboxamido]succinate + ADP + H+ + Phosphate in the cytosol. Phosphoribosylaminoimidazolesuccinocarboxamide synthase (EC 6.3.2.6), encoded by WP_092645958.1.

Subsystem: Purine and Pyrimidine Biosynthesis